Lipoic acid metabolism - Desulfuromonas soudanensis
KEGG pathway des00785
Organism: Desulfuromonas soudanensis (Prokaryotes > Bacteria > Thermodesulfobacteriota > Desulfuromonas)
Projected from a reference pathway through KEGG orthologs, so not all of it need apply to this organism.
Class: Metabolism > Metabolism of cofactors and vitamins

## Pyruvate oxidation, pyruvate => acetyl-CoA (module M00307, complete in this genome)
(1) Pyruvate + Thiamin diphosphate => 2-(alpha-Hydroxyethyl)thiamine diphosphate. Pyruvate + Thiamin diphosphate <=> 2-(alpha-Hydroxyethyl)thiamine diphosphate + CO2 (R00014, EC 1.2.4.1). Catalysed by pyruvate dehydrogenase E1 component subunit alpha: pdhA (DSOUD_2781), bkdA (DSOUD_2892); pyruvate dehydrogenase E1 component subunit beta: pdhB (DSOUD_2780), bkdB (DSOUD_2893).
(2) 2-(alpha-Hydroxyethyl)thiamine diphosphate + Enzyme N6-(lipoyl)lysine <=> [Dihydrolipoyllysine-residue acetyltransferase] S-acetyldihydrolipoyllysine + Thiamin diphosphate (R03270, EC 1.2.4.1). Catalysed by pyruvate dehydrogenase E1 component subunit alpha: pdhA, bkdA; pyruvate dehydrogenase E1 component subunit beta: pdhB, bkdB.
(3) [Dihydrolipoyllysine-residue acetyltransferase] S-acetyldihydrolipoyllysine => Acetyl-CoA + Enzyme N6-(dihydrolipoyl)lysine. Acetyl-CoA + Enzyme N6-(dihydrolipoyl)lysine <=> CoA + [Dihydrolipoyllysine-residue acetyltransferase] S-acetyldihydrolipoyllysine (R02569, EC 2.3.1.12). Catalysed by pyruvate dehydrogenase E2 component (dihydrolipoyllysine-residue acetyltransferase): DSOUD_2779, bkdF (DSOUD_2894).
* Alternative to steps 1-3: Pyruvate => Acetyl-CoA. Pyruvate + CoA + NAD+ <=> Acetyl-CoA + CO2 + NADH + H+ (R00209, EC 1.2.1.104). Catalysed by pyruvate dehydrogenase E1 component subunit alpha: pdhA, bkdA; pyruvate dehydrogenase E1 component subunit beta: pdhB, bkdB; dihydrolipoyl dehydrogenase: lpdA-1 (DSOUD_2790); pyruvate dehydrogenase E2 component (dihydrolipoyllysine-residue acetyltransferase): DSOUD_2779, bkdF. Alternatively: 2 Reduced ferredoxin + Acetyl-CoA + CO2 + 2 H+ <=> 2 Oxidized ferredoxin + Pyruvate + CoA (R01196, EC 1.2.7.1). Catalysed by pyruvate-ferredoxin/flavodoxin oxidoreductase: por-1 (DSOUD_0297), por-2 (DSOUD_0375). Alternatively: Pyruvate + CoA + Oxidized flavodoxin <=> Acetyl-CoA + CO2 + Reduced flavodoxin (R10866, EC 1.2.8.1). Catalysed by pyruvate-ferredoxin/flavodoxin oxidoreductase: por-1, por-2.
(4) Enzyme N6-(dihydrolipoyl)lysine <=> Enzyme N6-(lipoyl)lysine. Enzyme N6-(dihydrolipoyl)lysine + NAD+ <=> Enzyme N6-(lipoyl)lysine + NADH + H+ (R07618, EC 1.8.1.4). Catalysed by dihydrolipoyl dehydrogenase: lpdA-1.

## Lipoic acid biosynthesis, plants and bacteria, octanoyl-ACP => dihydrolipoyl-E2/H (module M00881, complete in this genome)
(1) Octanoyl-[acp] => [Lipoyl-carrier protein E2]-N6-octanoyl-L-lysine. Octanoyl-[acp] + Lipoyl-carrier protein E2 <=> [Lipoyl-carrier protein E2]-N6-octanoyl-L-lysine + Acyl-carrier protein (R12427, EC 2.3.1.181). Catalysed by lipoyl(octanoyl) transferase: DSOUD_3137.
(2) [Lipoyl-carrier protein E2]-N6-octanoyl-L-lysine => Enzyme N6-(dihydrolipoyl)lysine. [Lipoyl-carrier protein E2]-N6-octanoyl-L-lysine + [Fe-S] cluster scaffold protein carrying a [4Fe-4S]2+ cluster + 2 S-Adenosyl-L-methionine + 2 Reduced [2Fe-2S] ferredoxin + 8 H+ <=> Enzyme N6-(dihydrolipoyl)lysine + [Fe-S] cluster scaffold protein + 2 Hydrogen sulfide + 4 Fe2+ + 2 L-Methionine + 2 5'-Deoxyadenosine + 2 Oxidized [2Fe-2S] ferredoxin (R12423, EC 2.8.1.8). Catalysed by lipoyl synthase: lipA (DSOUD_3138).
(3) From the substrate of step 1: Octanoyl-[acp] => [Glycine cleavage system H]-N6-octanoyl-L-lysine. Octanoyl-[acp] + Glycine cleavage system H <=> [Glycine cleavage system H]-N6-octanoyl-L-lysine + Acyl-carrier protein (R12428, EC 2.3.1.181). Catalysed by lipoyl(octanoyl) transferase: DSOUD_3137; lipoyl(octanoyl) transferase: lplA (DSOUD_2137).
(4) [Glycine cleavage system H]-N6-octanoyl-L-lysine => Dihydrolipoylprotein. [Glycine cleavage system H]-N6-octanoyl-L-lysine + [Fe-S] cluster scaffold protein carrying a [4Fe-4S]2+ cluster + 2 S-Adenosyl-L-methionine + 2 Reduced [2Fe-2S] ferredoxin + 8 H+ <=> Dihydrolipoylprotein + [Fe-S] cluster scaffold protein + 2 Hydrogen sulfide + 4 Fe2+ + 2 L-Methionine + 2 5'-Deoxyadenosine + 2 Oxidized [2Fe-2S] ferredoxin (R12424, EC 2.8.1.8). Catalysed by lipoyl synthase: lipA.

## Glycine cleavage system (module M00621, complete in this genome)
(1) Glycine + Lipoylprotein <=> [Protein]-S8-aminomethyldihydrolipoyllysine + CO2 (R03425, EC 1.4.4.2). Catalysed by glycine cleavage system P protein (glycine dehydrogenase) subunit 1: gcvP2 (DSOUD_2454); glycine cleavage system P protein (glycine dehydrogenase) subunit 2: gcvP1 (DSOUD_2453).
(2) [Protein]-S8-aminomethyldihydrolipoyllysine + Tetrahydrofolate <=> Dihydrolipoylprotein + 5,10-Methylenetetrahydrofolate + Ammonia (R04125, EC 2.1.2.10). Catalysed by glycine cleavage system T protein (aminomethyltransferase): gcvT (DSOUD_2456).
(3) Dihydrolipoylprotein <=> Lipoylprotein. Dihydrolipoylprotein + NAD+ <=> Lipoylprotein + NADH + H+ (R03815, EC 1.8.1.4). Catalysed by dihydrolipoyl dehydrogenase: lpdA-1.
(4) From the substrate of step 2: Glycine + Tetrahydrofolate => Ammonia + 5,10-Methylenetetrahydrofolate. Glycine + Tetrahydrofolate + NAD+ <=> 5,10-Methylenetetrahydrofolate + Ammonia + CO2 + NADH + H+ (R01221, EC 1.4.1.27). Catalysed by glycine cleavage system P protein (glycine dehydrogenase) subunit 1: gcvP2; glycine cleavage system P protein (glycine dehydrogenase) subunit 2: gcvP1; dihydrolipoyl dehydrogenase: lpdA-1; glycine cleavage system T protein (aminomethyltransferase): gcvT; glycine cleavage system H protein: gcvH (DSOUD_2455).

## Further reactions
* 2-Oxoglutarate + Thiamin diphosphate => 3-Carboxy-1-hydroxypropyl-ThPP. 2-Oxoglutarate + Thiamin diphosphate <=> 3-Carboxy-1-hydroxypropyl-ThPP + CO2 (R00621, EC 1.2.4.2). Catalysed by 2-oxoglutarate dehydrogenase E1 component: sucA (DSOUD_3142).
* 3-Carboxy-1-hydroxypropyl-ThPP + Enzyme N6-(lipoyl)lysine <=> [Dihydrolipoyllysine-residue succinyltransferase] S-succinyldihydrolipoyllysine + Thiamin diphosphate (R03316, EC 1.2.4.2). Catalysed by 2-oxoglutarate dehydrogenase E1 component: sucA.
* [Dihydrolipoyllysine-residue succinyltransferase] S-glutaryldihydrolipoyllysine => Enzyme N6-(dihydrolipoyl)lysine + Glutaryl-CoA. Glutaryl-CoA + Enzyme N6-(dihydrolipoyl)lysine <=> CoA + [Dihydrolipoyllysine-residue succinyltransferase] S-glutaryldihydrolipoyllysine (R02571, EC 2.3.1.61). Catalysed by 2-oxoglutarate dehydrogenase E2 component (dihydrolipoamide succinyltransferase): sucB (DSOUD_3141).
* [Dihydrolipoyllysine-residue succinyltransferase] S-succinyldihydrolipoyllysine => Succinyl-CoA + Enzyme N6-(dihydrolipoyl)lysine. Succinyl-CoA + Enzyme N6-(dihydrolipoyl)lysine <=> CoA + [Dihydrolipoyllysine-residue succinyltransferase] S-succinyldihydrolipoyllysine (R02570, EC 2.3.1.61). Catalysed by 2-oxoglutarate dehydrogenase E2 component (dihydrolipoamide succinyltransferase): sucB.

## Modules complete in this genome
* Glycine cleavage system (M00621)
* Pyruvate oxidation, pyruvate => acetyl-CoA (M00307)
* Lipoic acid biosynthesis, plants and bacteria, octanoyl-ACP => dihydrolipoyl-E2/H (M00881)
